Reactions with no subsystem in Weissella bombi R 53094
Subsystem of EMBL GEMs Weissella bombi R 53094, a genome-scale metabolic model of Weissella bombi R 53094. It holds 14 reactions and 6 genes.

- Nicotinamide adenine dinucleotide phosphate + Butanol -> Butanal + H+ + Nicotinamide adenine dinucleotide phosphate - reduced in the cytosol. Alcohol dehydrogenase (butanol) NADP depnedent (EC 1.1.1, 1.1.1.-, 1.1.1.1), no gene assigned.
- L-Homocysteine + L-Serine -> H2O + L Cystathionine in the cytosol. Cystathionine b synthase, no gene assigned.
- H2O + L Cystathionine -> 2-Oxobutanoate + L-Cysteine + Ammonium in the cytosol. Cystathionine g lyase, encoded by WP_092463596.1.
- 0.000215957 10-Formyltetrahydrofolate + 0.497466 L-Alanine + 0.000215957 S-Adenosyl-L-methionine + 0.286451 L-Arginine + 0.233442 L-Asparagine + 0.233442 L-Aspartate + 52.4155 ATP + 0.00504062 Calcium + 0.00504062 Chloride + 0.000557809 Coenzyme A + 9.68419e-05 Co2+ + 0.129292 CTP + 0.000686609 Cu2+ + 0.0886878 L-Cysteine + 0.0253397 DATP + 0.0261638 DCTP + 0.0261638 DGTP + 0.0253397 DTTP + 0.000215957 Flavin adenine dinucleotide oxidized + 0.00650293 Fe2+ + 0.00756142 Fe3+ + 0.254849 L-Glutamine + 0.254849 L-Glutamate + 0.59329 Glycine + 0.208303 GTP + 47.0666 H2O + 0.0917461 L-Histidine + 0.281354 L-Isoleucine + 0.189029 Potassium + 0.436303 L-Leucine + 0.332324 L-Lysine + 0.148832 L-Methionine + 0.00840103 Magnesium + 0.000215957 5,10-Methylenetetrahydrofolate + 0.000669178 Mn2+ + 9.68419e-05 Menaquinol 8 + 0.00177318 Nicotinamide adenine dinucleotide + 0.000432883 Nicotinamide adenine dinucleotide phosphate + 0.179414 L-Phenylalanine + 0.214074 L-Proline + 0.000215957 Pyridoxal 5'-phosphate + 0.000215957 Riboflavin + 0.208977 L-Serine + 0.004201 Sulfate + 0.000215957 5,6,7,8-Tetrahydrofolate + 0.000215957 Thiamine diphosphate + 0.245675 L-Threonine + 0.0550478 L-Tryptophan + 0.133541 L-Tyrosine + 0.0968419 Undecaprenyl-diphospho-N-acetylmuramoyl-(N-acetylglucosamine)-L-ala-D-glu-meso-2,6-diaminopimeloyl-D-ala-D-ala + 0.139553 UTP + 0.409798 L-Valine + 0.000330231 Zinc -> 52.2462 ADP + 52.2462 H+ + 52.242 Phosphate + 0.749462 Diphosphate in the cytosol. Biomass reaction, no gene assigned.
- (S)-3-Hydroxydodecanoyl-CoA <-> H2O + Trans Dodec 2 enoyl CoA in the cytosol. 3 hydroxyacyl CoA dehydratase  3 hydroxydodecanoyl CoA, no gene assigned.
- Reduced FMN + Nicotinamide adenine dinucleotide phosphate -> FMN + H+ + Nicotinamide adenine dinucleotide phosphate - reduced in the cytosol. NAD(P)H-flavin oxidoreductase (EC 1.5.1.39), no gene assigned.
- Oxidized glutathione + 2 H2O <-> 2 Reduced glutathione + Hydrogen peroxide in the extracellular space. Glutathione peroxidase, encoded by WP_092463237.1.
- 4-Hydroxy-2-oxopentanoate -> Acetaldehyde + Pyruvate in the cytosol. HOPNTAL3 (EC 4.1.3.39), no gene assigned.
- 3-Oxooctanoyl-CoA + Coenzyme A -> Acetyl-CoA + Hexanoyl-CoA (n-C6:0CoA) in the cytosol. 3-ketoacyl-CoA thiolase (EC 2.3.1.9), no gene assigned.
- Acetoacetyl-CoA + Acetyl-CoA + H2O -> Coenzyme A + H+ + Hydroxymethylglutaryl CoA in the cytosol. Hydroxymethylglutaryl CoA synthase (ir) (EC 2.3.3.10), encoded by WP_092463585.1.
- 2 H+ + 2 Nicotinamide adenine dinucleotide phosphate - reduced + Hydroxymethylglutaryl CoA -> Coenzyme A + 2 Nicotinamide adenine dinucleotide phosphate + R Mevalonate in the cytosol. Hydroxymethylglutaryl CoA reductase (ir) (EC 1.1.1.34), encoded by WP_092461474.1.
- Nicotinate D-ribonucleotide + Diphosphate <-> H+ + Nicotinate + 5-Phospho-alpha-D-ribose 1-diphosphate in the cytosol. Nicotinate phosphoribosyltransferase, encoded by WP_092462240.1.
- 3-Phospho-D-glycerate <-> D-Glycerate 2-phosphate in the cytosol. Phosphoglycerate mutase (EC 5.4.2.12), encoded by WP_092462444.1.
- L-Glutamate + N-Succinyl-2-L-amino-6-oxoheptanedioate -> 2-Oxoglutarate + N-Succinyl-LL-2,6-diaminoheptanedioate in the cytosol. Succinyldiaminopimelate transaminase (EC 2.6.1.17), no gene assigned.

Genes: WP_092463596.1, WP_092463237.1, WP_092461474.1, WP_092463585.1, WP_092462240.1, WP_092462444.1